MapMan bin: protein > degradation;protein > synthesis > ribosomal protein > prokaryotic > unknown organellar > 50S subunit
Species: Chlamydomonas reinhardtii
Database: MapMan bin assignment (MapMan 3, JGI v5.5)
Parent bin: protein > degradation;protein > synthesis > ribosomal protein > prokaryotic > unknown organellar
Child terms with annotated genes: protein > degradation;protein > synthesis > ribosomal protein > prokaryotic > unknown organellar > 50S subunit > L7/L12 (1)

protein > degradation;protein > synthesis > ribosomal protein > prokaryotic > unknown organellar > 50S subunit > L7/L12 (1):
- CHLRE_17g696400v5 (uncharacterized protein)
